Organism: Wenyingzhuangia fucanilytica. Proteins placed by automatic annotation (unreviewed entries).

Sub-pathway: L-tryptophan from chorismate
Step 2 of 5: anthranilate phosphoribosyltransferase (EC 2.4.2.18). Genes: trpD (AXE80_00590, A0A1B1Y2A4)
  N-(5-phospho-beta-D-ribosyl)anthranilate + diphosphate = 5-phospho-alpha-D-ribose 1-diphosphate + anthranilate [RHEA:11768]
Step 3 of 5: phosphoribosylanthranilate isomerase (EC 5.3.1.24). Genes: trpF (AXE80_00600, A0A1B1Y9H5)
  N-(5-phospho-beta-D-ribosyl)anthranilate = 1-(2-carboxyphenylamino)-1-deoxy-D-ribulose 5-phosphate [RHEA:21540]
Step 4 of 5: indole-3-glycerol-phosphate synthase (EC 4.1.1.48). Genes: AXE80_00595 (A0A1B1Y282)
  1-(2-carboxyphenylamino)-1-deoxy-D-ribulose 5-phosphate + H(+) = (1S,2R)-1-C-(indol-3-yl)glycerol 3-phosphate + CO2 + H2O [RHEA:23476]
Step 5 of 5: tryptophan synthase (EC 4.2.1.20). Genes: trpB (AXE80_00605, A0A1B1Y283), trpA (AXE80_00610, A0A1B1Y285)
  (1S,2R)-1-C-(indol-3-yl)glycerol 3-phosphate + L-serine = D-glyceraldehyde 3-phosphate + L-tryptophan + H2O [RHEA:10532]

Pathway: L-tryptophan biosynthesis (amino-acid biosynthesis) in Wenyingzhuangia fucanilytica.
